5-phospho-alpha-D-ribose 1-diphosphate biosynthesis in Staphylococcus aureus subsp. aureus USA300

Class: Metabolic intermediate biosynthesis. Proteins placed by automatic annotation (unreviewed entries).

Sub-pathway: 5-phospho-alpha-D-ribose 1-diphosphate from D-ribose 5-phosphate (route I)
Step 1 of 1: ribose-phosphate diphosphokinase (EC 2.7.6.1). Genes: prs (SAUSA300_0478, A0A0H2XHB4)
  D-ribose 5-phosphate + ATP = 5-phospho-alpha-D-ribose 1-diphosphate + AMP + H(+) [RHEA:15609]
